Urea cycle in Endocarpon pusillum

Class: Nitrogen metabolism. Proteins placed by automatic annotation (unreviewed entries).

Sub-pathway: L-ornithine and urea from L-arginine
Step 1 of 1: arginase (EC 3.5.3.1). Genes: GJ744_012240 (A0A8H7AER0)
  L-arginine + H2O = urea + L-ornithine [RHEA:20569]
